# Cobalamin transport and metabolism - Lysinibacillus irui
KEGG pathway liu04980
Organism: Lysinibacillus irui (Prokaryotes > Bacteria > Bacilli > Lysinibacillus)
Derived from the reference map by orthology, which does not show that the pathway is active here.
Only part of this genome's gene assignments is listed here.
Class: Organismal Systems > Digestive system

## Interactions and regulation (reference wiring, genes placed by orthology)
  Key: -> activation, -| inhibition, => induced expression, =| repressed expression, --- binding, -+- dissociation, ..> indirect effect, -/- lost interaction, ... state change.
  OU989_02405 [MMAB]/OU989_20520 [MMAB] -> Cob(II)alamin (binding/association)
  Cobamide coenzyme -> scpA/OU989_13770 [MUT]
  Cobamide coenzyme --- meaB
  meaB --- scpA/OU989_13770 [MUT]

## Genes
  metH (OU989_19690): methionine synthase [K00548; EC 2.1.1.13]
  OU989_02405: cob(I)yrinic acid a,c-diamide adenosyltransferase [K00798; EC 2.5.1.17]
  OU989_20520: hypothetical protein [K00798; EC 2.5.1.17]
  scpA (OU989_13765): methylmalonyl-CoA mutase [K01847; EC 5.4.99.2]
  OU989_13770: methylmalonyl-CoA mutase family protein [K01847; EC 5.4.99.2]
  meaB (OU989_13760): GTPase [K07588; EC 3.6.5.-]
